Gluconeogenesis in Jannaschia aquimarina

Class: Carbohydrate biosynthesis. Proteins placed by automatic annotation (unreviewed entries).

Member: pyruvate, water dikinase (EC 2.7.9.2). Genes: ppsA (jaqu_33880, A0A0D1CJY5)
  pyruvate + ATP + H2O = phosphoenolpyruvate + AMP + phosphate + 2 H(+) [RHEA:11364]
Member: glucose-6-phosphate isomerase (EC 5.3.1.9). Genes: pgi (jaqu_34810, A0A0D1D3Y5)
  alpha-D-glucose 6-phosphate = beta-D-fructose 6-phosphate [RHEA:11816]
Member: triose-phosphate isomerase (EC 5.3.1.1). Genes: tpiA (jaqu_09850, A0A0D1EHZ5)
  D-glyceraldehyde 3-phosphate = dihydroxyacetone phosphate [RHEA:18585]
Member: phosphoenolpyruvate carboxykinase (ATP) (EC 4.1.1.49). Genes: pckA (jaqu_02280, A0A0D1EM03)
  oxaloacetate + ATP = phosphoenolpyruvate + ADP + CO2 [RHEA:18617]
Member: pyruvate carboxylase (EC 6.4.1.1). Genes: cfiB (jaqu_13350, A0A0D1EGV3)
  hydrogencarbonate + pyruvate + ATP = oxaloacetate + ADP + phosphate + H(+) [RHEA:20844]
